Secondary metabolism > terpenoids > mevalonate pathway > phosphomevalonate kinase
Brassica oleracea, MapMan bin assignment (PLAZA 5.0)

Identifier: 9.1.1.5
Parent bin: Secondary metabolism > terpenoids > mevalonate pathway

Genes assigned to this bin (1):
- BolC8t48013H
